A KEGG organism pathway
Organism: Herpetosiphon aurantiacus (Prokaryotes > Bacteria > Chloroflexota > Herpetosiphon)
Derived from the reference map by orthology, which does not show that the pathway is active here.

## Reactions
1D-myo-Inositol 3-phosphate => myo-Inositol. 1D-myo-Inositol 3-phosphate + H2O <=> myo-Inositol + Orthophosphate (R01187, EC 3.1.3.25). Catalysed by myo-inositol-1(or 4)-monophosphatase: Haur_3296, Haur_4536.
Inositol 1-phosphate => myo-Inositol. Inositol 1-phosphate + H2O <=> myo-Inositol + Orthophosphate (R01185, EC 3.1.3.25). Catalysed by myo-inositol-1(or 4)-monophosphatase: Haur_3296, Haur_4536.
Glycerone phosphate => D-Glyceraldehyde 3-phosphate. D-Glyceraldehyde 3-phosphate <=> Glycerone phosphate (R01015, EC 5.3.1.1). Catalysed by triosephosphate isomerase (TIM): Haur_1923.
myo-Inositol 4-phosphate => myo-Inositol. myo-Inositol 4-phosphate + H2O <=> myo-Inositol + Orthophosphate (R01186, EC 3.1.3.25). Catalysed by myo-inositol-1(or 4)-monophosphatase: Haur_3296, Haur_4536.
D-Glucose 6-phosphate <=> 1D-myo-Inositol 3-phosphate (R07324, EC 5.5.1.4). Catalysed by myo-inositol-1-phosphate synthase: Haur_3367.

The pathway described above: Inositol phosphate metabolism - Herpetosiphon aurantiacus
KEGG pathway hau00562
Class: Metabolism > Carbohydrate metabolism
